Exchange and demand reactions in Glycomyces sambucus CGMCC 4 3147
Subsystem of EMBL GEMs Glycomyces sambucus CGMCC 4 3147, a genome-scale metabolic model of Glycomyces sambucus CGMCC 4 3147. It holds 189 reactions.

Boundary reactions, extracellular space, both ways: D-Glucose; H2O; 2',3'-Cyclic AMP; 2',3'-Cyclic CMP; 2',3'-Cyclic GMP; 2',3'-Cyclic UMP; H+; 2 Hydroxymethyl phenol; 2-Phosphoglycolate; 3,4-Dihydroxybenzoate; 3'-AMP; 3'-cmp; 3'-GMP; 3'-UMP; 4-Aminobenzoate; 4-Hydroxybenzaldehyde; 4-Hydroxybenzoate; Chloride; 5-Methylthio-D-ribose; Dextrin; Starch; L-Arabinose; L Arabinitol; Acetoacetate; Acetaldehyde; Choline; N-Acetylmuramate; Phosphate; O-Acetyl-L-serine; Acetyl-cystine-bimane; Adenosine; Inosine; Ammonium; Agmatine; L-Malate; D-Alanyl-D-alanine; L-Cysteine; D-Alanine; L-Serine; L-Arginine; AMP; Cys-Gly; Maltose; N-Acetyl-D-glucosamine(anhydrous)N-Acetylmuramic acid; D Arabinose; Fe3+; Arbutin; L-Lysine; Ornithine; L-Aspartate; Arsenite; Arsenate; Potassium; L-Proline; Cellobiose; Methanol; Alpha Methyl D glucoside; Beta Methylglucoside; Bimane; R R 2 3 Butanediol; Butanesulfonate; Benzyl alcohol; Benzoate; Calcium; Cellulose (n=6 repeating units); Cellulose (n=4 repeating units); Citrate; Magnesium; Mn2+; Co2+; Zinc; Succinate; CMP; CO2; Cytosine; Cu2+; O2; L-Glutamate; Deoxyadenosine; DAMP; Decanoate (n-C10:0); DCMP; Deoxycytidine; Dodecanoate (n-C12:0); DGMP; Deoxyguanosine; D-Lactate; D-Serine; DTMP; Celluose (n=500 repeating units, beta-1,4 glc); D-Galacturonate; Octadecenoate (n-C18:1); Ethanolamine; Ethanesulfonate; Fe2+; Fumarate; D-Galactose; D-Galactonate; D-Glucarate; D-Glucuronate; Beta-1,3/1,4-glucan (Barley, n=1500, Glc beta1->3,4 Glc); Beta-1,3/1,4-glucan (Barley, n=6, Glc beta1->3,4 Glc); Beta-1,3/1,4-glucan (Barley, n=4, Glc beta1->3,4 Glc); Glycerol 3-phosphate; D-Glyceraldehyde; Glycine betaine; Glycerol; GMP; Guanosine; Guanine; Hydrogen sulfide; 3-hydroxycinnamic acid; Protoheme; Hexanesulfonate; 4-Hydroxyphenylacetate; Hydroquinone; Hypoxanthine; Hexanoate (n-C6:0); Taurine; Indole 3 acetaldehyde; L-Idonate; L-Isoleucine; IMP; Myo-Inositol; Isethionic acid; Alpha L Arabinan; Lactose; L-Lactate; Laminaribiose; Laminarin (n=30 repeat units, beta -1,3 glc); D-Malate; Maltoheptaose; D-Mannose 1-phosphate; Mannobiose (beta-1,4); Mannotriose (beta-1,4); Mannotetraose; Two linked disacharide pentapeptide murein units (uncrosslinked, middle of chain); Two disacharide linked murein units, pentapeptide crosslinked tetrapeptide (A2pm->D-ala) (middle of chain); Two disacharide linked murein units, pentapeptide corsslinked tripeptide (A2pm->A2pm) (middle of chain); Three linked disacharide pentapeptide murein units (uncrosslinked, middle of chain); Three disacharide linked murein units (pentapeptide crosslinked tetrapeptide (A2pm->D-ala) tetrapeptide corsslinked tetrapeptide (A2pm->D-ala)) (middle of chain); L-Methionine; Undecaprenyl-diphospho-N-acetylmuramoyl-(N-acetylglucosamine)-L-ala-D-glu-meso-2,6-diaminopimeloyl-D-ala-D-ala; Undecaprenyl diphosphate; Nitrite; UMP; Nitrate; Nitric oxide; Octanoate (n-C8:0); Phenylacetaldehyde.

Boundary reactions, extracellular space, both ways: Phenylacetic acid; (R)-Pantothenate; Propionate (n-C3:0); L-Prolinylglycine; Putrescine; Sulfate; Urate; Raffinose; Ribitol; Spermidine; Urea; D-Ribose; L-Rhamnose; Salmochelin-S4-Fe-III; Salmochelin-S4; Salicin; D-Sorbitol; Shikimate; Sulfur; Sulfoacetate; D-tartrate; L-tartrate; Trimethylamine; Trimethylamine N-oxide; Trehalose; Tetradecenoate (n-C14:1); Xanthosine 5'-phosphate; Xanthosine; Xylan (12 backbone units, 3 glcur side chain); Xylan (4 backbone units, 1 glcur side chain); Xylan (8 backbone units, 2 glcur side chain); Xylotriose; D-Xylose; Xylobiose.

Boundary reactions, cytosol, leaves the system: 2-Octaprenyl-6-hydroxyphenol; 4-Hydroxy-benzyl alcohol; 5'-deoxyribose; Lipoate (protein bound); Siroheme.